L-lysine biosynthesis via DAP pathway in Cucumis sativus

Class: Amino-acid biosynthesis. Proteins placed by automatic annotation (unreviewed entries).

Sub-pathway: (S)-tetrahydrodipicolinate from L-aspartate
Step 1 of 4: aspartate kinase (EC 2.7.2.4). Genes: Csa_5G457770 (A0A0A0KTT0)
  L-aspartate + ATP = 4-phospho-L-aspartate + ADP [RHEA:23776]
Step 1 of 4: aspartate kinase (EC 2.7.2.4); homoserine dehydrogenase (EC 1.1.1.3). Genes: Csa_5G649280 (A0A0A0KSV2)
  L-aspartate + ATP = 4-phospho-L-aspartate + ADP [RHEA:23776]
  L-homoserine + NADP(+) = L-aspartate 4-semialdehyde + NADPH + H(+) [RHEA:15761]
Step 2 of 4: aspartate-semialdehyde dehydrogenase (EC 1.2.1.11). Genes: Csa_5G021870 (A0A0A0KIR3)
  L-aspartate 4-semialdehyde + phosphate + NADP(+) = 4-phospho-L-aspartate + NADPH + H(+) [RHEA:24284]
Step 3 of 4: 4-hydroxy-tetrahydrodipicolinate synthase (EC 4.3.3.7). Genes: Csa_3G125530 (A0A0A0L920)
  L-aspartate 4-semialdehyde + pyruvate = (2S,4S)-4-hydroxy-2,3,4,5-tetrahydrodipicolinate + H2O + H(+) [RHEA:34171]

Sub-pathway: DL-2,6-diaminopimelate from LL-2,6-diaminopimelate
Step 1 of 1: diaminopimelate epimerase (EC 5.1.1.7). Genes: Csa_4G293310 (A0A0A0L244)
  (2S,6S)-2,6-diaminopimelate = meso-2,6-diaminopimelate [RHEA:15393]
